Organism: Streptomyces glaucescens. Proteins placed by automatic annotation (unreviewed entries).

Sub-pathway: 2-dehydro-3-deoxy-D-gluconate from pectin
Step 1 of 5: pectinesterase (EC 3.1.1.11). Genes: SGLAU_08415 (A0A089YVN6)
  [(1->4)-alpha-D-galacturonosyl methyl ester](n) + n H2O = [(1->4)-alpha-D-galacturonosyl](n) + n methanol + n H(+) [RHEA:22380]

Pathway: pectin degradation (glycan metabolism) in Streptomyces glaucescens.
